One subsystem of EMBL GEMs Flavobacterium sasangense DSM 21067, a genome-scale metabolic model of Flavobacterium sasangense DSM 21067: 4 reactions.
The model file names no subsystems; reactions are grouped by the subsystem or pathway that their identifiers have in BiGG, VMH, KEGG or MetaCyc, so a group may be only a fragment of its pathway.

1. 3 Hydroxyacyl ACPCoA Transacylase
   (R)-3-Hydroxydecanoyl-[acyl-carrier protein] + Coenzyme A <-> Acyl carrier protein + (R)-Hydroxydecanoyl-CoA  (cytosol)

2. 3 Hydroxyacyl ACPCoA Transacylase
   (R)-3-Hydroxytetradecanoyl-[acyl-carrier protein] + Coenzyme A <-> Acyl carrier protein + (R)-3-hydroxytetradecanoyl-coa  (cytosol)

3. 3R  3 Hydroxyacyl CoANADP oxidoreductase, EC 1.1.1.36
   3-Oxotetradecanoyl-CoA + H+ + Nicotinamide adenine dinucleotide phosphate - reduced <-> Nicotinamide adenine dinucleotide phosphate + (R)-3-hydroxytetradecanoyl-coa  (cytosol)

4. 3R  3 Hydroxyacyl CoANADP oxidoreductase, EC 1.1.1.36
   3-Oxodecanoyl-CoA + H+ + Nicotinamide adenine dinucleotide phosphate - reduced <-> Nicotinamide adenine dinucleotide phosphate + (R)-Hydroxydecanoyl-CoA  (cytosol)

Subsystem: PHAs Metabolism